One subsystem of EMBL GEMs Oceanimonas smirnovii ATCC BAA 899, a genome-scale metabolic model of Oceanimonas smirnovii ATCC BAA 899: 57 reactions and 26 genes.
The model file names no subsystems; reactions are grouped by the subsystem or pathway that their identifiers have in BiGG, VMH, KEGG or MetaCyc, so a group may be only a fragment of its pathway.

1. Acyl-CoA dehydrogenase (butanoyl-CoA), EC 1.3.99.3
   Butanoyl-CoA + FAD <=> Crotonoyl-CoA + FADH2  (cytosol)
   Genes: WP_019933169.1 or WP_019935755.1

2. 3-hydroxyacyl-CoA dehydratase (3-hydroxybutanoyl-CoA), EC 4.2.1.55
   (S)-3-Hydroxybutanoyl-CoA <=> Crotonoyl-CoA + H2O  (cytosol)
   Genes: WP_019934817.1 or WP_019935618.1

3. Acyl-CoA dehydrogenase (hexanoyl-CoA), EC 1.3.99.3
   FAD + Hexanoyl-CoA (n-C6:0CoA) <=> FADH2 + Trans-Hex-2-enoyl-CoA  (cytosol)
   Genes: WP_019933169.1 or WP_019935755.1

4. 3-hydroxyacyl-CoA dehydratase (3-hydroxyhexanoyl-CoA), EC 4.2.1.74
   (S)-3-Hydroxyhexanoyl-CoA <=> H2O + Trans-Hex-2-enoyl-CoA  (cytosol)
   Genes: WP_019934817.1 or WP_019935618.1

5. Acyl-CoA dehydrogenase (octanoyl-CoA), EC 1.3.99.3
   FAD + Octanoyl-CoA (n-C8:0CoA) <=> FADH2 + Trans-Oct-2-enoyl-CoA  (cytosol)
   Genes: WP_019935755.1

6. 3-hydroxyacyl-CoA dehydratase (3-hydroxyoctanoyl-CoA), EC 4.2.1.74
   (S)-3-Hydroxyoctanoyl-CoA <=> H2O + Trans-Oct-2-enoyl-CoA  (cytosol)
   Genes: WP_019934817.1 or WP_019935618.1

7. Acyl-CoA dehydrogenase (dodecanoyl-CoA), EC 1.3.99.3
   Dodecanoyl-CoA (n-C12:0CoA) + FAD => Trans-Dodec-2-enoyl-CoA + FADH2  (cytosol)
   Genes: WP_019935755.1

8. 3-hydroxyacyl-CoA dehydratase (3-hydroxydodecanoyl-CoA), EC 4.2.1.74
   (S)-3-Hydroxydodecanoyl-CoA <=> Trans-Dodec-2-enoyl-CoA + H2O  (cytosol)
   Genes: WP_019934817.1 or WP_019935618.1

9. Acyl-CoA dehydrogenase (tetradecanoyl-CoA), EC 1.3.99.3
   FAD + Tetradecanoyl-CoA (n-C14:0CoA) <=> FADH2 + Trans-Tetradec-2-enoyl-CoA  (cytosol)
   Genes: WP_019935755.1

10. 3-cis-2-trans-enoyl-CoA isomerase, EC 5.3.3.8
   Tetradecenoyl-CoA (n-C14:1CoA) <=> Trans-Tetradec-2-enoyl-CoA  (cytosol)
   Genes: WP_019935001.1 or WP_019935618.1

11. 3-hydroxyacyl-CoA dehydratase (3-hydroxytetradecanoyl-CoA), EC 4.2.1.74
   (S)-3-Hydroxytetradecanoyl-CoA <=> H2O + Trans-Tetradec-2-enoyl-CoA  (cytosol)
   Genes: WP_019934817.1 or WP_019935618.1

12. Acyl-CoA dehydrogenase (octadecanoyl-CoA)
   FAD + Stearoyl-CoA (n-C18:0CoA) <=> FADH2 + Trans-Octadec-2-enoyl-CoA  (cytosol)
   Genes: WP_019935755.1

13. 3-cis-2-trans-enoyl-CoA isomerase, EC 5.3.3.8
   Octadecenoyl-CoA (n-C18:1CoA) <=> Trans-Octadec-2-enoyl-CoA  (cytosol)
   Genes: WP_019935001.1 or WP_019935618.1

14. 3-hydroxyacyl-CoA dehydratase (3-hydroxyoctadecanoyl-CoA), EC 4.2.1.134
   (S)-3-Hydroxyoctadecanoyl-CoA <=> H2O + Trans-Octadec-2-enoyl-CoA  (cytosol)
   Genes: WP_019934817.1 or WP_019935618.1

15. 3-cis-2-trans-enoyl-CoA isomerase, EC 5.3.3.8
   Hexadecenoyl-CoA (n-C16:1CoA) <=> Trans-Hexadec-2-enoyl-CoA  (cytosol)
   Genes: WP_019935001.1 or WP_019935618.1

16. Acyl-CoA dehydrogenase (hexadecanoyl-CoA), EC 1.3.99.3
   FAD + Palmitoyl-CoA (n-C16:0CoA) <=> FADH2 + Trans-Hexadec-2-enoyl-CoA  (cytosol)
   Genes: WP_019935755.1

17. 3-hydroxyacyl-CoA dehydratase (3-hydroxyhexadecanoyl-CoA), EC 4.2.1.74
   (S)-3-Hydroxyhexadecanoyl-CoA <=> H2O + Trans-Hexadec-2-enoyl-CoA  (cytosol)
   Genes: WP_019934817.1 or WP_019935618.1

18. Phosphatidic acid synthase (Ecoli)
   Glycerol 3-phosphate + 0.14 Cis-hexadec-9-enoyl-[acyl-carrier protein] (n-C16:1) + 0.04 Myristoyl-ACP (n-C14:0ACP) + Cis-octadec-11-enoyl-[acyl-carrier protein] (n-C18:1) + 0.72 Palmitoyl-ACP (n-C16:0ACP) + 0.1 Cis-tetradec-7-enoyl-[acyl-carrier protein] (n-C14:1) => 2 Acyl carrier protein + 0.02 Phosphatidate (E.coli)  (cytosol)

19. Acetyl-CoA ACP transacylase, EC 2.3.1.86
   Acyl carrier protein + Acetyl-CoA <=> Acetyl-ACP + CoA  (cytosol)
   Genes: WP_019933504.1 or WP_019933737.1 or WP_019934849.1 or (WP_014292450.1 and WP_019933737.1)

20. Beta-ketoacyl-ACP synthase, EC 2.3.1.86
   Acetyl-ACP + H+ + Malonyl-[acyl-carrier protein] => Acyl carrier protein + Acetoacetyl-ACP + CO2  (cytosol)
   Genes: WP_019933504.1 or WP_019934849.1 or WP_026344657.1

21. Malonyl-CoA-ACP transacylase, EC 2.3.1.86
   Acyl carrier protein + Malonyl-CoA <=> CoA + Malonyl-[acyl-carrier protein]  (cytosol)
   Genes: WP_019933736.1 or (WP_014292450.1 and WP_019933736.1)

22. Beta-ketoacyl-ACP synthase (2), EC 2.3.1.180
   Acetyl-CoA + H+ + Malonyl-[acyl-carrier protein] => Acetoacetyl-ACP + CO2 + CoA  (cytosol)
   Genes: WP_019933504.1 or WP_019933737.1

23. 3-hydroxy-myristoyl-ACP synthesis
   Dodecanoyl-ACP (n-C12:0ACP) + 2 H+ + Malonyl-[acyl-carrier protein] + NADPH => (R)-3-Hydroxytetradecanoyl-[acyl-carrier protein] + Acyl carrier protein + CO2 + NADP+  (cytosol)
   Genes: (WP_019933735.1 and WP_019934849.1) or (WP_019933735.1 and WP_026344657.1)

24. Malonyl-ACP decarboxylase, EC 4.1.1.87
   H+ + Malonyl-[acyl-carrier protein] => Acetyl-ACP + CO2  (cytosol)
   Genes: WP_019933504.1 or WP_019934849.1

25. CDP-Diacylglycerol synthetase (Ecoli)
   CTP + H+ + 0.02 Phosphatidate (E.coli) <=> Diphosphate + 0.02 CDPdiacylglycerol (E coli)  (cytosol)
   Genes: WP_019934218.1

26. Phosphatidylglycerol synthase (Ecoli)
   Glycerol 3-phosphate + 0.02 CDPdiacylglycerol (E coli) <=> CMP + H+ + 0.02 Phosphatidylglycerophosphate (Ecoli)  (cytosol)
   Genes: WP_026344700.1

27. Phosphatidylglycerol phosphate phosphatase (Ecoli), EC 3.1.3.27
   H2O + 0.02 Phosphatidylglycerophosphate (Ecoli) => Phosphate + 0.02 Phosphatidylglycerol (Ecoli)  (cytosol)
   Genes: WP_019934848.1 or WP_019935942.1

28. Phosphatidylserine syntase (Ecoli)
   L-Serine + 0.02 CDPdiacylglycerol (E coli) <=> CMP + H+ + 0.02 Phosphatidylserine (Ecoli)  (cytosol)
   Genes: WP_019934707.1

29. Phosphatidylserine decarboxylase (Ecoli), EC 4.1.1.65
   H+ + 0.02 Phosphatidylserine (Ecoli) => CO2 + 0.02 Phosphatidylethanolamine (ecoli)  (cytosol)
   Genes: WP_019935295.1

30. Acetyl-CoA C-acetyltransferase, EC 2.3.1.9
   2 Acetyl-CoA <=> Acetoacetyl-CoA + CoA  (cytosol)
   Genes: WP_019934818.1 or WP_019935619.1 or WP_019935701.1

31. 3-hydroxyacyl-CoA dehydrogenase (acetoacetyl-CoA), EC 1.1.1.35
   Acetoacetyl-CoA + H+ + NADH <=> (S)-3-Hydroxybutanoyl-CoA + NAD+  (cytosol)
   Genes: WP_019934817.1 or WP_019935618.1

32. 3-hydroxyacyl-CoA dehydrogenase (acetoacetyl-CoA), EC 1.1.1.35
   (S)-3-Hydroxybutanoyl-CoA + NAD+ => Acetoacetyl-CoA + H+ + NADH  (cytosol)
   Genes: WP_019934817.1 or WP_019935001.1 or WP_019935618.1

33. 3-ketoacyl-CoA thiolase, EC 2.3.1.9
   Acetoacetyl-CoA + CoA => 2 Acetyl-CoA  (cytosol)
   Genes: WP_019933167.1 or WP_019934818.1 or WP_019935619.1

34. Acetyl-CoA C-acyltransferase (butanoyl-CoA) (r), EC 2.3.1.9
   Acetyl-CoA + Butanoyl-CoA <=> 3-Oxohexanoyl-CoA + CoA  (cytosol)
   Genes: WP_019934818.1 or WP_019935619.1 or WP_019935701.1

35. 3-hydroxyacyl-CoA dehydrogenase (3-oxohexanoyl-CoA), EC 1.1.1.35
   3-Oxohexanoyl-CoA + H+ + NADH <=> (S)-3-Hydroxyhexanoyl-CoA + NAD+  (cytosol)
   Genes: WP_019934817.1 or WP_019935618.1

36. 3-hydroxyacyl-CoA dehydrogenase (3-oxohexanoyl-CoA), EC 1.1.1.35
   (S)-3-Hydroxyhexanoyl-CoA + NAD+ => 3-Oxohexanoyl-CoA + H+ + NADH  (cytosol)
   Genes: WP_019934817.1 or WP_019935001.1 or WP_019935618.1

37. Acetyl-CoA C-acyltransferase (hexanoyl-CoA) (r), EC 2.3.1.9
   Acetyl-CoA + Hexanoyl-CoA (n-C6:0CoA) <=> 3-Oxooctanoyl-CoA + CoA  (cytosol)
   Genes: WP_019934818.1 or WP_019935619.1

38. 3-hydroxyacyl-CoA dehydrogenase (3-oxooctanoyl-CoA), EC 1.1.1.35
   3-Oxooctanoyl-CoA + H+ + NADH <=> (S)-3-Hydroxyoctanoyl-CoA + NAD+  (cytosol)
   Genes: WP_019934817.1 or WP_019935618.1

39. 3-hydroxyacyl-CoA dehydrogenase (3-oxooctanoyl-CoA), EC 1.1.1.35
   (S)-3-Hydroxyoctanoyl-CoA + NAD+ => 3-Oxooctanoyl-CoA + H+ + NADH  (cytosol)
   Genes: WP_019934817.1 or WP_019935001.1 or WP_019935618.1

40. Acetyl-CoA C-acyltransferase (octanoyl-CoA) (r), EC 2.3.1.9
   Acetyl-CoA + Octanoyl-CoA (n-C8:0CoA) <=> 3-Oxodecanoyl-CoA + CoA  (cytosol)
   Genes: WP_019934818.1 or WP_019935619.1

41. 3-hydroxyacyl-CoA dehydrogenase (3-oxodecanoyl-CoA), EC 1.1.1.35
   3-Oxodecanoyl-CoA + H+ + NADH <=> (S)-3-Hydroxydecanoyl-CoA + NAD+  (cytosol)
   Genes: WP_019934817.1 or WP_019935618.1

42. 3-hydroxyacyl-CoA dehydratase (3-hydroxydecanoyl-CoA), EC 4.2.1.74
   (S)-3-Hydroxydecanoyl-CoA <=> Trans-Dec-2-enoyl-CoA + H2O  (cytosol)
   Genes: WP_019934817.1 or WP_019935618.1

43. Acyl-CoA dehydrogenase (decanoyl-CoA), EC 1.3.99.3
   Decanoyl-CoA (n-C10:0CoA) + FAD <=> Trans-Dec-2-enoyl-CoA + FADH2  (cytosol)
   Genes: WP_019935755.1

44. 3-hydroxyacyl-CoA dehydrogenase (3-oxodecanoyl-CoA), EC 1.1.1.35
   (S)-3-Hydroxydecanoyl-CoA + NAD+ => 3-Oxodecanoyl-CoA + H+ + NADH  (cytosol)
   Genes: WP_019934817.1 or WP_019935001.1 or WP_019935618.1

45. Acetyl-CoA C-acyltransferase (dodecanoyl-CoA) (r), EC 2.3.1.9
   Acetyl-CoA + Dodecanoyl-CoA (n-C12:0CoA) <=> 3-Oxotetradecanoyl-CoA + CoA  (cytosol)
   Genes: WP_019934818.1 or WP_019935619.1

46. 3-hydroxyacyl-CoA dehydrogenase (3-oxotetradecanoyl-CoA), EC 1.1.1.35
   3-Oxotetradecanoyl-CoA + H+ + NADH <=> (S)-3-Hydroxytetradecanoyl-CoA + NAD+  (cytosol)
   Genes: WP_019934817.1 or WP_019935618.1

47. 3-hydroxyacyl-CoA dehydrogenase (3-oxotetradecanoyl-CoA), EC 1.1.1.35
   (S)-3-Hydroxytetradecanoyl-CoA + NAD+ => 3-Oxotetradecanoyl-CoA + H+ + NADH  (cytosol)
   Genes: WP_019934817.1 or WP_019935001.1 or WP_019935618.1

48. Acetyl-CoA C-acyltransferase (tetradecanoyl-CoA) (r), EC 2.3.1.9
   Acetyl-CoA + Tetradecanoyl-CoA (n-C14:0CoA) <=> 3-Oxohexadecanoyl-CoA + CoA  (cytosol)
   Genes: WP_019934818.1 or WP_019935619.1

49. 3-hydroxyacyl-CoA dehydrogenase (3-oxohexadecanoyl-CoA), EC 1.1.1.35
   3-Oxohexadecanoyl-CoA + H+ + NADH <=> (S)-3-Hydroxyhexadecanoyl-CoA + NAD+  (cytosol)
   Genes: WP_019934817.1 or WP_019935618.1

50. 3-hydroxyacyl-CoA dehydrogenase (3-oxohexadecanoyl-CoA), EC 1.1.1.35
   (S)-3-Hydroxyhexadecanoyl-CoA + NAD+ => 3-Oxohexadecanoyl-CoA + H+ + NADH  (cytosol)
   Genes: WP_019934817.1 or WP_019935001.1 or WP_019935618.1

51. Acetyl-CoA acyltransferase (hexadecanoyl-CoA), (r)
   3-Oxooctadecanoyl-CoA + CoA <=> Acetyl-CoA + Palmitoyl-CoA (n-C16:0CoA)  (cytosol)
   Genes: WP_019934818.1 or WP_019935619.1

52. Acetyl-CoA carboxylase, EC 6.4.1.2
   Acetyl-CoA + ATP + Bicarbonate => ADP + H+ + Malonyl-CoA + Phosphate  (cytosol)
   Genes: WP_019934208.1 and WP_019934844.1 and WP_019935918.1 and WP_019935919.1

53. Acetyl-CoA C-acyltransferase (decanoyl-CoA) (r), EC 2.3.1.9
   3-Oxododecanoyl-CoA + CoA => Acetyl-CoA + Decanoyl-CoA (n-C10:0CoA)  (cytosol)
   Genes: WP_019934818.1 or WP_019935619.1

54. 3-hydroxyacyl-CoA dehydrogenase (3-oxododecanoyl-CoA), EC 1.1.1.35
   3-Oxododecanoyl-CoA + H+ + NADH <=> (S)-3-Hydroxydodecanoyl-CoA + NAD+  (cytosol)
   Genes: WP_019934817.1 or WP_019935618.1

55. 3-hydroxyacyl-CoA dehydrogenase (3-oxododecanoyl-CoA), EC 1.1.1.35
   (S)-3-Hydroxydodecanoyl-CoA + NAD+ => 3-Oxododecanoyl-CoA + H+ + NADH  (cytosol)
   Genes: WP_019934817.1 or WP_019935001.1 or WP_019935618.1

56. 3-hydroxyacyl-CoA dehydrogenase (3-oxooctadecanoyl-CoA), peroxisomal, EC 1.1.1.35
   3-Oxooctadecanoyl-CoA + H+ + NADH <=> (S)-3-Hydroxyoctadecanoyl-CoA + NAD+  (cytosol)
   Genes: WP_019934817.1 or WP_019935618.1

57. 3-hydroxyacyl-CoA dehydrogenase (3-oxooctadecanoyl-CoA), EC 1.1.1.35
   (S)-3-Hydroxyoctadecanoyl-CoA + NAD+ => 3-Oxooctadecanoyl-CoA + H+ + NADH  (cytosol)
   Genes: WP_019934817.1 or WP_019935001.1 or WP_019935618.1

Genes: WP_019934818.1, WP_019935619.1, WP_019935701.1, WP_019934208.1, WP_019934844.1, WP_019935918.1, WP_019935919.1, WP_019933169.1, WP_019935755.1, WP_019933504.1, WP_019933737.1, WP_019934849.1, WP_014292450.1, WP_019935001.1, WP_019935618.1, WP_019934218.1, WP_019934817.1, WP_026344657.1, WP_019933735.1, WP_019933167.1, WP_019933736.1, WP_019934848.1, WP_019935942.1, WP_026344700.1, WP_019935295.1, WP_019934707.1

Subsystem: Membrane Lipid Metabolism